Organism: Pseudoxanthomonas taiwanensis J19. Proteins placed by automatic annotation (unreviewed entries).

Member: 6-carboxytetrahydropterin synthase (EC 4.1.2.50). Genes: L613_007100000160 (A0A562D3C2)
  7,8-dihydroneopterin 3'-triphosphate + H2O = 6-carboxy-5,6,7,8-tetrahydropterin + triphosphate + acetaldehyde + 2 H(+) [RHEA:27966]
Member: 7-carboxy-7-deazaguanine synthase (EC 4.3.99.3). Genes: queE (L613_009900000040, A0A562CX12)
  6-carboxy-5,6,7,8-tetrahydropterin + H(+) = 7-carboxy-7-carbaguanine + NH4(+) [RHEA:27974]
Member: 7-cyano-7-deazaguanine synthase (EC 6.3.4.20). Genes: queC (L613_009900000030, A0A562CX47)
  7-carboxy-7-carbaguanine + NH4(+) + 2 ATP = 7-cyano-7-carbaguanine + 2 AMP + 2 diphosphate + 2 H(+) [RHEA:27982]

Pathway: 7-cyano-7-deazaguanine biosynthesis (purine metabolism) in Pseudoxanthomonas taiwanensis J19.
